Organism: Caldicellulosiruptor saccharolyticus DSM 8903. Proteins placed by automatic annotation (unreviewed entries).

Sub-pathway: 5-phospho-alpha-D-ribose 1-diphosphate from D-ribose 5-phosphate (route I)
Step 1 of 1: ribose-phosphate diphosphokinase (EC 2.7.6.1). Genes: prs (Csac_1204, A4XIS2)
  D-ribose 5-phosphate + ATP = 5-phospho-alpha-D-ribose 1-diphosphate + AMP + H(+) [RHEA:15609]

Not placed at a step:
Member: phosphopentomutase (EC 5.4.2.7). Genes: deoB (Csac_2316, A4XLV9)
  2-deoxy-alpha-D-ribose 1-phosphate = 2-deoxy-D-ribose 5-phosphate [RHEA:27658]
  alpha-D-ribose 1-phosphate = D-ribose 5-phosphate [RHEA:18793]

Pathway: 5-phospho-alpha-D-ribose 1-diphosphate biosynthesis (metabolic intermediate biosynthesis) in Caldicellulosiruptor saccharolyticus DSM 8903.
